# Purine metabolism - Metallumcola ferriviriculae
KEGG pathway dbc00230
Organism: Metallumcola ferriviriculae (Prokaryotes > Bacteria > Clostridia > Metallumcola)
Derived from the reference map by orthology, which does not show that the pathway is active here.
Only part of this genome's gene assignments is listed here.
Class: Metabolism > Nucleotide metabolism

Guanine ribonucleotide biosynthesis, IMP => GDP,GTP (module M00050, complete in this genome)
1. IMP => Xanthosine 5'-phosphate. IMP + NAD+ + H2O <=> Xanthosine 5'-phosphate + NADH + H+ (R01130, EC 1.1.1.205). Catalysed by IMP dehydrogenase: guaB (MFMK1_002182).
2. Xanthosine 5'-phosphate => GMP. ATP + Xanthosine 5'-phosphate + Ammonia <=> AMP + Diphosphate + GMP (R01230, EC 6.3.5.2). Catalysed by GMP synthase (glutamine-hydrolysing): guaA (MFMK1_003360). Alternatively: ATP + Xanthosine 5'-phosphate + L-Glutamine + H2O <=> AMP + Diphosphate + GMP + L-Glutamate (R01231, EC 6.3.5.2). Catalysed by GMP synthase (glutamine-hydrolysing): guaA.
3. GMP <=> GDP. ATP + GMP <=> ADP + GDP (R00332, EC 2.7.4.8). Catalysed by guanylate kinase: gmk (MFMK1_001900).
4. GDP <=> GTP. ATP + GDP <=> ADP + GTP (R00330, EC 2.7.4.6). Catalysed by nucleoside-diphosphate kinase: ndk (MFMK1_000195).

Adenine ribonucleotide biosynthesis, IMP => ADP,ATP (module M00049, complete in this genome)
1. IMP => N6-(1,2-Dicarboxyethyl)-AMP. Reaction R01135.
2. N6-(1,2-Dicarboxyethyl)-AMP => AMP. N6-(1,2-Dicarboxyethyl)-AMP <=> Fumarate + AMP (R01083, EC 4.3.2.2). Catalysed by adenylosuccinate lyase: purB (MFMK1_003341).
3. AMP <=> ADP. Reaction R00127 or R00333.
4. ADP <=> ATP. ATP + NDP <=> ADP + Nucleoside triphosphate (R00331, EC 2.7.4.6). Catalysed by nucleoside-diphosphate kinase: ndk.

De novo purine biosynthesis, PRPP + glutamine => IMP (module M00048, partly present)
1. 5-Phospho-alpha-D-ribose 1-diphosphate + L-Glutamine => 5-Phosphoribosylamine. 5-Phosphoribosylamine + Diphosphate + L-Glutamate <=> L-Glutamine + 5-Phospho-alpha-D-ribose 1-diphosphate + H2O (R01072, EC 2.4.2.14). Catalysed by amidophosphoribosyltransferase: purF (MFMK1_003336).
2. 5-Phosphoribosylamine => 5'-Phosphoribosylglycinamide. ATP + 5-Phosphoribosylamine + Glycine <=> ADP + Orthophosphate + 5'-Phosphoribosylglycinamide (R04144, EC 6.3.4.13). Catalysed by phosphoribosylamine---glycine ligase: purD (MFMK1_003332).
3. 5'-Phosphoribosylglycinamide => 5'-Phosphoribosyl-N-formylglycinamide. 10-Formyltetrahydrofolate + 5'-Phosphoribosylglycinamide <=> Tetrahydrofolate + 5'-Phosphoribosyl-N-formylglycinamide (R04325, EC 2.1.2.2). Catalysed by phosphoribosylglycinamide formyltransferase 1: purN (MFMK1_003334).
4. 5'-Phosphoribosyl-N-formylglycinamide => 2-(Formamido)-N1-(5'-phosphoribosyl)acetamidine. ATP + 5'-Phosphoribosyl-N-formylglycinamide + L-Glutamine + H2O <=> ADP + Orthophosphate + 2-(Formamido)-N1-(5'-phosphoribosyl)acetamidine + L-Glutamate (R04463, EC 6.3.5.3). Catalysed by phosphoribosylformylglycinamidine synthase subunit PurS: purS (MFMK1_003339); phosphoribosylformylglycinamidine synthase subunit PurQ / glutaminase: purQ (MFMK1_003338); phosphoribosylformylglycinamidine synthase subunit PurL: purL (MFMK1_003337).
5. 2-(Formamido)-N1-(5'-phosphoribosyl)acetamidine => Aminoimidazole ribotide. ATP + 2-(Formamido)-N1-(5'-phosphoribosyl)acetamidine <=> ADP + Orthophosphate + Aminoimidazole ribotide (R04208, EC 6.3.3.1). Catalysed by phosphoribosylformylglycinamidine cyclo-ligase: purM (MFMK1_003335).
6. Aminoimidazole ribotide => 5-Carboxyamino-1-(5-phospho-D-ribosyl)imidazole. Reaction R07404.
7. 5-Carboxyamino-1-(5-phospho-D-ribosyl)imidazole <=> 1-(5-Phospho-D-ribosyl)-5-amino-4-imidazolecarboxylate (R07405, EC 5.4.99.18). Catalysed by 5-(carboxyamino)imidazole ribonucleotide mutase: purE (MFMK1_003342).
8. 1-(5-Phospho-D-ribosyl)-5-amino-4-imidazolecarboxylate <=> 1-(5'-Phosphoribosyl)-5-amino-4-(N-succinocarboxamide)-imidazole. ATP + 1-(5-Phospho-D-ribosyl)-5-amino-4-imidazolecarboxylate + L-Aspartate <=> ADP + Orthophosphate + 1-(5'-Phosphoribosyl)-5-amino-4-(N-succinocarboxamide)-imidazole (R04591, EC 6.3.2.6). Catalysed by phosphoribosylaminoimidazole-succinocarboxamide synthase: MFMK1_003340.
9. 1-(5'-Phosphoribosyl)-5-amino-4-(N-succinocarboxamide)-imidazole <=> 1-(5'-Phosphoribosyl)-5-amino-4-imidazolecarboxamide. 1-(5'-Phosphoribosyl)-5-amino-4-(N-succinocarboxamide)-imidazole <=> Fumarate + 1-(5'-Phosphoribosyl)-5-amino-4-imidazolecarboxamide (R04559, EC 4.3.2.2). Catalysed by adenylosuccinate lyase: purB.
10. 1-(5'-Phosphoribosyl)-5-amino-4-imidazolecarboxamide => 1-(5'-Phosphoribosyl)-5-formamido-4-imidazolecarboxamide. 10-Formyltetrahydrofolate + 1-(5'-Phosphoribosyl)-5-amino-4-imidazolecarboxamide <=> Tetrahydrofolate + 1-(5'-Phosphoribosyl)-5-formamido-4-imidazolecarboxamide (R04560, EC 2.1.2.3). Catalysed by phosphoribosylaminoimidazolecarboxamide formyltransferase / IMP cyclohydrolase: purH (MFMK1_003333).
11. 1-(5'-Phosphoribosyl)-5-formamido-4-imidazolecarboxamide <=> IMP. IMP + H2O <=> 1-(5'-Phosphoribosyl)-5-formamido-4-imidazolecarboxamide (R01127, EC 3.5.4.10). Catalysed by phosphoribosylaminoimidazolecarboxamide formyltransferase / IMP cyclohydrolase: purH.

Adenine ribonucleotide degradation, AMP => Urate (module M00958, partly present)
1. AMP => IMP. Reaction R00181.
2. IMP => Inosine. IMP + H2O <=> Inosine + Orthophosphate (R01126, EC 3.1.3.5). Catalysed by 5'/3'-nucleotidase: surE (MFMK1_002275).
3. From the substrate of step 1: AMP => Adenosine. AMP + H2O <=> Adenosine + Orthophosphate (R00183, EC 3.1.3.5). Catalysed by 5'/3'-nucleotidase: surE.
4. Adenosine => Inosine. Adenosine + H2O <=> Inosine + Ammonia (R01560, EC 3.5.4.4). Catalysed by purine-nucleoside/S-methyl-5'-thioadenosine phosphorylase / adenosine deaminase: pgeF (MFMK1_001841).
5. Inosine <=> Hypoxanthine. Inosine + Orthophosphate <=> Hypoxanthine + alpha-D-Ribose 1-phosphate (R01863, EC 2.4.2.1). Catalysed by purine-nucleoside/S-methyl-5'-thioadenosine phosphorylase / adenosine deaminase: pgeF.
6. Hypoxanthine => Xanthine. Reaction R01768 or R01769.
7. Xanthine => Urate. Reaction R02103 or R02107.

Guanine ribonucleotide degradation, GMP => Urate (module M00959, partly present)
1. GMP => Guanosine. GMP + H2O <=> Guanosine + Orthophosphate (R01227, EC 3.1.3.5). Catalysed by 5'/3'-nucleotidase: surE.
2. Guanosine <=> Guanine. Guanosine + Orthophosphate <=> Guanine + alpha-D-Ribose 1-phosphate (R02147, EC 2.4.2.1). Catalysed by purine-nucleoside/S-methyl-5'-thioadenosine phosphorylase / adenosine deaminase: pgeF.
3. Guanine => Xanthine. Reaction R01676.
4. Xanthine => Urate. Reaction R02103 or R02107.

Further reactions
  Hypoxanthine => IMP. IMP + Diphosphate <=> Hypoxanthine + 5-Phospho-alpha-D-ribose 1-diphosphate (R01132, EC 2.4.2.8). Catalysed by hypoxanthine phosphoribosyltransferase: hpt (MFMK1_003361).
  dADP <=> dATP. ATP + dADP <=> ADP + dATP (R01137, EC 2.7.4.6). Catalysed by nucleoside-diphosphate kinase: ndk.
  dAMP <=> Deoxyadenosine. dAMP + H2O <=> Deoxyadenosine + Orthophosphate (R02088, EC 3.1.3.5). Catalysed by 5'/3'-nucleotidase: surE.
  Adenosine <=> Adenine. Adenosine + Orthophosphate <=> Adenine + alpha-D-Ribose 1-phosphate (R01561, EC 2.4.2.1). Catalysed by purine-nucleoside/S-methyl-5'-thioadenosine phosphorylase / adenosine deaminase: pgeF.
  Xanthine => Xanthosine 5'-phosphate. Xanthosine 5'-phosphate + Diphosphate <=> Xanthine + 5-Phospho-alpha-D-ribose 1-diphosphate (R02142, EC 2.4.2.8). Catalysed by hypoxanthine phosphoribosyltransferase: hpt.
  Xanthosine 5'-phosphate => Xanthosine. Xanthosine 5'-phosphate + H2O <=> Xanthosine + Orthophosphate (R02719, EC 3.1.3.5). Catalysed by 5'/3'-nucleotidase: surE.
  ATP => dATP. ATP + Formate <=> dATP + CO2 + H2O (R11634, EC 1.1.98.6). Catalysed by ribonucleoside-triphosphate reductase (formate): nrdD (MFMK1_001836).
  Guanine => GMP. GMP + Diphosphate <=> Guanine + 5-Phospho-alpha-D-ribose 1-diphosphate (R01229, EC 2.4.2.8). Catalysed by hypoxanthine phosphoribosyltransferase: hpt.
  dGDP <=> dGTP. ATP + dGDP <=> ADP + dGTP (R01857, EC 2.7.4.6). Catalysed by nucleoside-diphosphate kinase: ndk.
  dGMP <=> Deoxyguanosine. dGMP + H2O <=> Deoxyguanosine + Orthophosphate (R01968, EC 3.1.3.5). Catalysed by 5'/3'-nucleotidase: surE.
  dGMP <=> dGDP. ATP + dGMP <=> ADP + dGDP (R02090, EC 2.7.4.8). Catalysed by guanylate kinase: gmk.
  N6-Succino-2-amino-2'-deoxyadenylate => dZMP. N6-Succino-2-amino-2'-deoxyadenylate <=> dZMP + Fumarate (R12851, EC 4.3.2.2). Catalysed by adenylosuccinate lyase: purB.
  dZMP => dZDP. dZMP + ATP <=> dZDP + ADP (R12852, EC 2.7.4.8). Catalysed by guanylate kinase: gmk.
  dZDP => dZTP. dZDP + ATP <=> dZTP + ADP (R12853, EC 2.7.4.6). Catalysed by nucleoside-diphosphate kinase: ndk.
  GTP => dGTP. GTP + Formate <=> dGTP + CO2 + H2O (R11633, EC 1.1.98.6). Catalysed by ribonucleoside-triphosphate reductase (formate): nrdD.
  IDP <=> ITP. ATP + IDP <=> ADP + ITP (R00722, EC 2.7.4.6). Catalysed by nucleoside-diphosphate kinase: ndk.
  alpha-D-Ribose 1-phosphate <=> D-Ribose 5-phosphate (R01057, EC 5.4.2.2). Catalysed by phosphomannomutase / phosphoglucomutase: MFMK1_002604.
  dIDP <=> dITP. ATP + dIDP <=> ADP + dITP (R03530, EC 2.7.4.6). Catalysed by nucleoside-diphosphate kinase: ndk.
  3'-AMP => Adenosine. 3'-AMP + H2O <=> Adenosine + Orthophosphate (R01562, EC 3.1.3.6). Catalysed by 5'/3'-nucleotidase: surE.
  Guanosine 3'-phosphate => Guanosine. Guanosine 3'-phosphate + H2O <=> Guanosine + Orthophosphate (R02148, EC 3.1.3.6). Catalysed by 5'/3'-nucleotidase: surE.
  Sulfate => Adenylyl sulfate. ATP + Sulfate <=> Diphosphate + Adenylyl sulfate (R00529, EC 2.7.7.4). Catalysed by sulfate adenylyltransferase subunit 1: MFMK1_002771.
  Adenylyl sulfate => 3'-Phosphoadenylyl sulfate. ATP + Adenylyl sulfate <=> ADP + 3'-Phosphoadenylyl sulfate (R00509, EC 2.7.1.25). Catalysed by adenylylsulfate kinase: cysC (MFMK1_002775).

Modules complete in this genome
  Adenine ribonucleotide biosynthesis, IMP => ADP,ATP (M00049)
  Guanine ribonucleotide biosynthesis, IMP => GDP,GTP (M00050)
